L-valine biosynthesis in Aneurinibacillus aneurinilyticus ATCC 12856

Class: Amino-acid biosynthesis. Proteins placed by automatic annotation (unreviewed entries).

Sub-pathway: L-valine from pyruvate
Step 1 of 4: acetolactate synthase (EC 2.2.1.6). Genes: HMPREF0083_02317 (U1WLY3), HMPREF0083_02318 (U1X3Q2)
  2 pyruvate + H(+) = (2S)-2-acetolactate + CO2 [RHEA:25249]
Step 2 of 4: ketol-acid reductoisomerase (NADP(+)) (EC 1.1.1.86); ketol-acid reductoisomerase [NAD(P)(+)] (EC 1.1.1.383). Genes: ilvC (HMPREF0083_02316, U1X4Z4)
  (2R)-2,3-dihydroxy-3-methylbutanoate + NADP(+) = (2S)-2-acetolactate + NADPH + H(+) [RHEA:22068]
  (2R,3R)-2,3-dihydroxy-3-methylpentanoate + NADP(+) = (S)-2-ethyl-2-hydroxy-3-oxobutanoate + NADPH + H(+) [RHEA:13493]
Step 3 of 4: dihydroxy-acid dehydratase (EC 4.2.1.9). Genes: ilvD (HMPREF0083_03696, U1WZR4)
  (2R,3R)-2,3-dihydroxy-3-methylpentanoate = (S)-3-methyl-2-oxopentanoate + H2O [RHEA:27694]
  (2R)-2,3-dihydroxy-3-methylbutanoate = 3-methyl-2-oxobutanoate + H2O [RHEA:24809]
Step 4 of 4: branched-chain-amino-acid transaminase (EC 2.6.1.42). Genes: HMPREF0083_00445 (U1XA80)
  L-leucine + 2-oxoglutarate = 4-methyl-2-oxopentanoate + L-glutamate [RHEA:18321]
  L-valine + 2-oxoglutarate = 3-methyl-2-oxobutanoate + L-glutamate [RHEA:24813]
  L-isoleucine + 2-oxoglutarate = (S)-3-methyl-2-oxopentanoate + L-glutamate [RHEA:24801]
Step 4 of 4: branched-chain-amino-acid transaminase (EC 2.6.1.42). Genes: HMPREF0083_05504 (U1Y151)
  L-isoleucine + 2-oxoglutarate = (S)-3-methyl-2-oxopentanoate + L-glutamate [RHEA:24801]
  L-valine + 2-oxoglutarate = 3-methyl-2-oxobutanoate + L-glutamate [RHEA:24813]
  L-leucine + 2-oxoglutarate = 4-methyl-2-oxopentanoate + L-glutamate [RHEA:18321]
